# Predicted complex BTNL3-CYP20A1-RNF44
Organism: Homo sapiens
Complex Portal accession: CPX-15979

Components:
- CYP20A1 (Cytochrome P450 20A1, UniProt Q6UW02)
- BTNL3 (Butyrophilin-like protein 3, UniProt Q6UXE8)
- RNF44 (RING finger protein 44, UniProt Q7L0R7)

hu.MAP: huMAP3_14928.1
Evidence: machine learning method evidence used in automatic assertion (ECO:0008004)